Methionine biosynthesis in Woeseia oceani XK5

Genome GCF_001677435.1 (Gammaproteobacteria); 8 of 10 orthologous groups present.

- ThrA, Homoserine dehydrogenase (COG0460; EC 1.1.1.3): BA177_RS08835 (WP_197493399.1, 826 aa)
  (1) L-homoserine + NAD(+) = L-aspartate 4-semialdehyde + NADH + H(+). (2) L-homoserine + NADP(+) = L-aspartate 4-semialdehyde + NADPH + H(+)
- MetA, Homoserine O-succinyltransferase (COG1897; EC 2.3.1.46): BA177_RS13750 (WP_068619395.1, 351 aa)
  L-homoserine + succinyl-CoA = O-succinyl-L-homoserine + CoA
- MetC, Cystathionine gamma-synthase (COG0626; EC 2.5.1.48): BA177_RS08545 (WP_068615402.1, 379 aa), BA177_RS09675 (WP_068615769.1, 398 aa), BA177_RS12235 (WP_068619304.1, 385 aa)
  O-succinyl-L-homoserine + L-cysteine = L,L-cystathionine + succinate + H(+)
- MET2, Homoserine O-acetyltransferase (COG2021; EC 2.3.1.31): BA177_RS06000 (WP_068614163.1, 362 aa), BA177_RS09670 (WP_068615767.1, 391 aa)
  L-homoserine + acetyl-CoA = O-acetyl-L-homoserine + CoA
- MET17, O-acetylhomoserine sulfhydrylase (COG2873; EC 2.5.1.49): BA177_RS13755 (WP_068617127.1, 424 aa)
  O-acetyl-L-homoserine + methanethiol = L-methionine + acetate + H(+)
- MetH1, Methionine synthase I (cobalamin-dependent), methyltransferase domain (COG0646; EC 2.1.1.13): BA177_RS12555 (WP_068616709.1, 1240 aa)
  (6S)-5-methyl-5,6,7,8-tetrahydrofolate + L-homocysteine = (6S)-5,6,7,8-tetrahydrofolate + L-methionine
- MetH2, Methionine synthase I, cobalamin-binding domain (COG1410; EC 2.1.1.13): BA177_RS12555 (WP_068616709.1, 1240 aa)
  (6S)-5-methyl-5,6,7,8-tetrahydrofolate + L-homocysteine = (6S)-5,6,7,8-tetrahydrofolate + L-methionine
- MetK, S-adenosylmethionine synthetase (COG0192; EC 2.5.1.6): BA177_RS14370 (WP_068617322.1, 386 aa)
  L-methionine + ATP + H2O = S-adenosyl-L-methionine + phosphate + diphosphate
Not found in this genome: MetE (COG0620), MetK2 (COG1812)
